Vitamin B6 metabolism in Bacteroides uniformis ERR1022363
Subsystem of AGORA2 Bacteroides uniformis ERR1022363, a genome-scale metabolic model of Bacteroides uniformis ERR1022363, version 2.01. It holds 13 reactions and 8 genes.

- D-Erythrose 4-phosphate + H2O + NAD+ ⇌ 4-Phospho-D-erythronate + 2 H+ + NADH in the cytosol. Erythrose 4-phosphate dehydrogenase (EC 1.2.1.72), encoded by ERR1022363.contigs.RAST.CDS.2472.
- 4-Phospho-D-erythronate + NAD+ ⇌ H+ + NADH + 2-Oxo-3-hydroxy-4-phosphobutanoate in the cytosol. Erythronate 4-phosphate (4per) dehydrogenase (EC 1.1.1.290), encoded by ERR1022363.contigs.RAST.CDS.3411.
- L-glutamate + 2-Oxo-3-hydroxy-4-phosphobutanoate ⇌ 2-Oxoglutarate + O-Phospho-4-hydroxy-L-threonine in the cytosol. O-Phospho-4-hydroxy-L-threonine:2-oxoglutarate aminotransferase (EC 2.6.1.52), encoded by ERR1022363.contigs.RAST.CDS.1652.
- H2O + O-Phospho-4-hydroxy-L-threonine → 4-Hydroxy-L-threonine + phosphate in the cytosol. 4-Hydroxy-L-threonine synthase (EC 4.2.3.1), encoded by ERR1022363.contigs.RAST.CDS.791.
- NAD+ + O-Phospho-4-hydroxy-L-threonine ⇌ 2-Amino-3-oxo-4-phosphonooxybutyrate + H+ + NADH in the cytosol. NAD-dependent threonine 4-phosphate dehydrogenase (EC 1.1.1.262), encoded by ERR1022363.contigs.RAST.CDS.3885.
- 3-Amino-2-oxopropyl phosphate + 1-deoxy-D-xylulose 5-phosphate → 2 H2O + H+ + Pyridoxine 5-phosphate + phosphate in the cytosol. pyridoxine 5-phosphate synthase (EC 2.6.99.2), encoded by ERR1022363.contigs.RAST.CDS.4284.
- O2 + Pyridoxine 5-phosphate → Hydrogen peroxide + Pyridoxal 5-phosphate in the cytosol. Pyridoxine 5-Phosphate Oxidase (EC 1.4.3.5), encoded by ERR1022363.contigs.RAST.CDS.1679.
- NAD+ + Pyridoxine 5-phosphate → H+ + NADH + Pyridoxal 5-phosphate in the cytosol. pyridoxine 5-phosphate oxidase (anaerboic (EC 1.4.3.5), no gene assigned.
- Glyceraldehyde 3-phosphate + L-glutamine + D-ribulose 5-phosphate(2-) → L-glutamate + 3 H2O + H+ + phosphate + Pyridoxal 5-phosphate in the cytosol. Pyridoxine biosynthesis glutamine amidotransferase (EC 2.4.2.-), no gene assigned.
- ATP + Pyridoxamine → ADP + H+ + Pyridoxamine 5-phosphate in the cytosol. Pyridoxamine Kinase (EC 2.7.1.35), encoded by ERR1022363.contigs.RAST.CDS.1227.
- H2O + O2 + Pyridoxamine 5-phosphate → Hydrogen peroxide + Ammonium + Pyridoxal 5-phosphate in the cytosol. Pyridoxamine 5-Phosphate Oxidase (EC 1.4.3.5), encoded by ERR1022363.contigs.RAST.CDS.1679.
- ATP + Pyridoxal → ADP + H+ + Pyridoxal 5-phosphate in the cytosol. Pyridoxal Kinase (EC 2.7.1.35), encoded by ERR1022363.contigs.RAST.CDS.1227.
- ATP + Pyridoxine → ADP + H+ + Pyridoxine 5-phosphate in the cytosol. Pyridoxine Kinase (EC 2.7.1.35), encoded by ERR1022363.contigs.RAST.CDS.1227.